Pathway: Sulfur relay system - Coxiella-like endosymbiont of Amblyomma americanum
KEGG pathway ceq04122
Organism: Coxiella-like endosymbiont of Amblyomma americanum (Prokaryotes > Bacteria > other Gammaproteobacteria > unclassified Coxiellaceae)
Derived from the reference map by orthology, which does not show that the pathway is active here.
Only part of this genome's gene assignments is listed here.
Class: Genetic Information Processing > Folding, sorting and degradation

Genes:
* B1F76_02595: tRNA(5-methylaminomethyl-2-thiouridine)-methyltransferase [K00566; EC 2.8.1.13]
* B1F76_02565: IscS subfamily cysteine desulfurase [K04487; EC 2.8.1.7]
